Inositol phosphate metabolism in Brachyspira aalborgi PC390II
Subsystem of AGORA2 Brachyspira aalborgi PC390II, a genome-scale metabolic model of Brachyspira aalborgi PC390II, version 2.01. It holds 8 reactions and 5 genes.

1. 2-Inosose dehydratase, EC 4.2.1.44
   2-Inosose → D-2,3-Diketo 4-deoxy-epi-inositol + Water  (cytosol)
   Genes: Brachyspira_aalborgi_PC390II__.RAST.CDS.1549

2. D-2,3-Diketo 4-deoxy-epi-inositol dehydratase, EC 3.7.1
   D-2,3-Diketo 4-deoxy-epi-inositol + Water → 2-deoxy-5-keto-D-gluconic acid + proton  (cytosol)
   Genes: Brachyspira_aalborgi_PC390II__.RAST.CDS.1548

3. 5-deoxy-glucuronate isomerase (EC 5.3.1.-), EC 5.3.1.30
   5-Deoxy glucuronic acid ⇌ 2-deoxy-5-keto-D-gluconic acid  (cytosol)
   Genes: Brachyspira_aalborgi_PC390II__.RAST.CDS.1547

4. 2-Deoxy-5-Keto-D-gluconate kinase, EC 2.7.1.92
   ATP + 2-deoxy-5-keto-D-gluconic acid → ADP + 6-phosphonato-5-dehydro-2-deoxy-D-gluconate(3-) + proton  (cytosol)
   Genes: Brachyspira_aalborgi_PC390II__.RAST.CDS.1547 and Brachyspira_aalborgi_PC390II__.RAST.CDS.1537

5. D-2,3-Dikety 4-deoxy-epi-inisitol dehydratase, EC 3.7.1.22
   D-2,3-Diketo 4-deoxy-epi-inositol + Water → 5-Deoxy glucuronic acid + proton  (cytosol)
   Genes: Brachyspira_aalborgi_PC390II__.RAST.CDS.1548

6. Myo-Inositol 1-Phosphatase, EC 3.1.3.25
   Water + 1D-myo-inositol 1-phosphate(2-) → myo-inositol + hydrogenphosphate  (cytosol)
   Genes: Brachyspira_aalborgi_PC390II__.RAST.CDS.323

7. Myo-Inositol 3-Phosphatase, EC 3.1.3.25
   Water + 1D-myo-inositol 3-phosphate(2-) → myo-inositol + hydrogenphosphate  (cytosol)
   Genes: Brachyspira_aalborgi_PC390II__.RAST.CDS.323

8. Myo-Inositol 4-Phosphatase, EC 3.1.3.25
   Water + 1D-myo-inositol 4-phosphate(2-) → myo-inositol + hydrogenphosphate  (cytosol)
   Genes: Brachyspira_aalborgi_PC390II__.RAST.CDS.323